Organism: Zostera marina
Source: MapMan bin assignment (PLAZA 5.0)

Genes assigned to this bin (1):
- Zosma03g15490

MapMan bin: RNA biosynthesis > RNA polymerase II-dependent transcription > transcription elongation > ELONGATOR transcription elongation complex > component ELP3
Identifier: 15.3.5.2.3
Parent bin: RNA biosynthesis > RNA polymerase II-dependent transcription > transcription elongation > ELONGATOR transcription elongation complex
